Pathway: Base excision repair - Chlorobaculum limnaeum
KEGG pathway clz03410
Organism: Chlorobaculum limnaeum (Prokaryotes > Bacteria > Chlorobiota > Chlorobaculum)
The steps and any description are KEGG's general ones. This genome's genes are matched to them by orthology.
Class: Genetic Information Processing > Replication and repair

[Genes]
  BIU88_06110: Fe-S cluster assembly protein HesB [K03660; EC 3.2.2.-, 4.2.99.18]
  BIU88_08945: endonuclease III [K10773; EC 3.2.2.-, 4.2.99.18]
  BIU88_05265: Fe-S cluster assembly protein HesB [K03575; EC 3.2.2.31]
  BIU88_10055: 3-methyladenine DNA glycosylase [K03652; EC 3.2.2.21]
  BIU88_00845: uracil-DNA glycosylase [K21929; EC 3.2.2.27]
  BIU88_04915: hypothetical protein [K21929; EC 3.2.2.27]
  BIU88_11910: exodeoxyribonuclease III [K01142; EC 3.1.11.2]
  BIU88_01490: deoxyribonuclease IV [K01151; EC 3.1.21.2]
  BIU88_02355: DNA polymerase I [K02335; EC 2.7.7.7]
  BIU88_01775: single-stranded-DNA-specific exonuclease RecJ [K07462; EC 3.1.-.-]
  BIU88_09105: DNA ligase (NAD(+)) LigA [K01972; EC 6.5.1.2]
